Glycine, serine and threonine metabolism - Caulobacter sp. K31
KEGG pathway cak00260
Organism: Caulobacter sp. K31 (Prokaryotes > Bacteria > Alphaproteobacteria > Caulobacter)
Derived from the reference map by orthology, which does not show that the pathway is active here.
Class: Metabolism > Amino acid metabolism

Threonine biosynthesis, aspartate => homoserine => threonine (module M00018, complete in this genome)
(1) L-Aspartate => 4-Phospho-L-aspartate. ATP + L-Aspartate <=> ADP + 4-Phospho-L-aspartate (R00480, EC 2.7.2.4). Catalysed by aspartate kinase: Caul_0950.
(2) 4-Phospho-L-aspartate => L-Aspartate 4-semialdehyde. L-Aspartate 4-semialdehyde + Orthophosphate + NADP+ <=> 4-Phospho-L-aspartate + NADPH + H+ (R02291, EC 1.2.1.11). Catalysed by aspartate-semialdehyde dehydrogenase: Caul_4618, Caul_4072.
(3) L-Aspartate 4-semialdehyde <=> L-Homoserine. L-Homoserine + NAD+ <=> L-Aspartate 4-semialdehyde + NADH + H+ (R01773, EC 1.1.1.3). Catalysed by homoserine dehydrogenase: Caul_3015. Alternatively: L-Homoserine + NADP+ <=> L-Aspartate 4-semialdehyde + NADPH + H+ (R01775, EC 1.1.1.3). Catalysed by homoserine dehydrogenase: Caul_3015.
(4) L-Homoserine => O-Phospho-L-homoserine. ATP + L-Homoserine <=> ADP + O-Phospho-L-homoserine (R01771, EC 2.7.1.39). Catalysed by homoserine kinase type II: Caul_4394.
(5) O-Phospho-L-homoserine => L-Threonine. O-Phospho-L-homoserine + H2O <=> L-Threonine + Orthophosphate (R01466, EC 4.2.3.1). Catalysed by threonine synthase: Caul_4498.

Serine biosynthesis, glycerate-3P => serine (module M00020, complete in this genome)
(1) 3-Phospho-D-glycerate <=> 3-Phosphonooxypyruvate. 3-Phospho-D-glycerate + NAD+ <=> 3-Phosphonooxypyruvate + NADH + H+ (R01513, EC 1.1.1.95). Catalysed by D-3-phosphoglycerate dehydrogenase / 2-oxoglutarate reductase: Caul_4467.
(2) 3-Phosphonooxypyruvate <=> O-Phospho-L-serine. O-Phospho-L-serine + 2-Oxoglutarate <=> 3-Phosphonooxypyruvate + L-Glutamate (R04173, EC 2.6.1.52). Catalysed by phosphoserine aminotransferase: Caul_4468.
(3) O-Phospho-L-serine => L-Serine. O-Phospho-L-serine + H2O <=> L-Serine + Orthophosphate (R00582, EC 3.1.3.3). Catalysed by phosphoserine phosphatase: Caul_3347.

Glycine cleavage system (module M00621, complete in this genome)
(1) Glycine + Lipoylprotein <=> [Protein]-S8-aminomethyldihydrolipoyllysine + CO2 (R03425, EC 1.4.4.2). Catalysed by glycine cleavage system P protein (glycine dehydrogenase) subunit 1: Caul_4384; glycine cleavage system P protein (glycine dehydrogenase) subunit 2: Caul_4383.
(2) [Protein]-S8-aminomethyldihydrolipoyllysine + Tetrahydrofolate <=> Dihydrolipoylprotein + 5,10-Methylenetetrahydrofolate + Ammonia (R04125, EC 2.1.2.10). Catalysed by glycine cleavage system T protein (aminomethyltransferase): Caul_4387.
(3) Dihydrolipoylprotein => Lipoylprotein. Dihydrolipoylprotein + NAD+ <=> Lipoylprotein + NADH + H+ (R03815, EC 1.8.1.4). Catalysed by dihydrolipoyl dehydrogenase: Caul_0235, Caul_2755, Caul_1873.
(4) From the substrate of step 2: Glycine + Tetrahydrofolate => Ammonia + 5,10-Methylenetetrahydrofolate. Glycine + Tetrahydrofolate + NAD+ <=> 5,10-Methylenetetrahydrofolate + Ammonia + CO2 + NADH + H+ (R01221, EC 1.4.1.27). Catalysed by glycine cleavage system P protein (glycine dehydrogenase) subunit 1: Caul_4384; glycine cleavage system P protein (glycine dehydrogenase) subunit 2: Caul_4383; dihydrolipoyl dehydrogenase: Caul_0235, Caul_2755, Caul_1873; glycine cleavage system T protein (aminomethyltransferase): Caul_4387; glycine cleavage system H protein: Caul_4386.

Cysteine biosynthesis, homocysteine + serine => cysteine (module M00338, complete in this genome)
(1) L-Serine + L-Homocysteine => L-Cystathionine. L-Serine + L-Homocysteine <=> L-Cystathionine + H2O (R01290, EC 4.2.1.22). Catalysed by cystathionine beta-synthase: Caul_4907.
(2) L-Cystathionine <=> L-Cysteine. L-Cystathionine + H2O <=> L-Cysteine + Ammonia + 2-Oxobutanoate (R01001, EC 4.4.1.1). Catalysed by cystathionine gamma-lyase: Caul_4904.

Further reactions
Glycine <=> L-Serine. 5,10-Methylenetetrahydrofolate + Glycine + H2O <=> Tetrahydrofolate + L-Serine (R00945, EC 2.1.2.1). Catalysed by glycine hydroxymethyltransferase: Caul_3047.
L-Serine => Pyruvate. L-Serine <=> Pyruvate + Ammonia (R00220, EC 4.3.1.17, 4.3.1.19). Catalysed by L-serine dehydratase: Caul_0654, Caul_0518; threonine dehydratase: Caul_4935.
L-Threonine <=> Glycine. L-Threonine <=> Glycine + Acetaldehyde (R00751, EC 4.1.2.48). Catalysed by threonine aldolase: Caul_0742, Caul_3880.
Aminoacetone => Methylglyoxal. Aminoacetone + H2O + Oxygen <=> Methylglyoxal + Ammonia + Hydrogen peroxide (R02529, EC 1.4.3.4). Catalysed by monoamine oxidase: Caul_0148, Caul_1379.
Glycine => 5-Aminolevulinate. Succinyl-CoA + Glycine <=> 5-Aminolevulinate + CoA + CO2 (R00830, EC 2.3.1.37). Catalysed by 5-aminolevulinate synthase: Caul_3049.
Glycine <=> L-Allothreonine. L-Allothreonine <=> Glycine + Acetaldehyde (R06171, EC 4.1.2.48). Catalysed by threonine aldolase: Caul_0742, Caul_3880.
L-Threonine => 2-Oxobutanoate. L-Threonine <=> 2-Oxobutanoate + Ammonia (R00996, EC 4.3.1.19). Catalysed by threonine dehydratase: Caul_4935.
L-Serine <=> D-Serine (R00589, EC 5.1.1.10). Catalysed by amino-acid racemase: Caul_0902.
L-Serine => L-Cysteine. L-Serine + Hydrogen sulfide <=> L-Cysteine + H2O (R00891, EC 4.2.1.22). Catalysed by cystathionine beta-synthase: Caul_4907.
L-Serine => L-Tryptophan. L-Serine + Indoleglycerol phosphate <=> L-Tryptophan + D-Glyceraldehyde 3-phosphate + H2O (R02722, EC 4.2.1.20). Catalysed by tryptophan synthase alpha chain: Caul_4977; tryptophan synthase beta chain: Caul_4976.
D-Glycerate => 3-Phospho-D-glycerate. ATP + D-Glycerate <=> ADP + 3-Phospho-D-glycerate (R01514, EC 2.7.1.31). Catalysed by D-glycerate 3-kinase: Caul_1663.
2-Phospho-D-glycerate <=> 3-Phospho-D-glycerate (R01518, EC 5.4.2.11). Catalysed by 2,3-bisphosphoglycerate-dependent phosphoglycerate mutase: Caul_1210.

Modules complete in this genome
Serine biosynthesis, glycerate-3P => serine (M00020)
Cysteine biosynthesis, homocysteine + serine => cysteine (M00338)
Threonine biosynthesis, aspartate => homoserine => threonine (M00018)
Glycine cleavage system (M00621)
